MapMan bin: Protein homeostasis > protein quality control > ER Quality Control (ERQC) machinery > calnexin/calreticulin chaperone system > alpha-1,2 exomannosidase (MNL)
Species: Zea mays
Database: MapMan bin assignment (PLAZA 5.0)
Identifier: 19.1.1.1.4
Parent bin: Protein homeostasis > protein quality control > ER Quality Control (ERQC) machinery > calnexin/calreticulin chaperone system

Genes assigned to this bin (2):
- LOC103627708 (alpha-mannosidase I MNS5)
- LOC100193961 (uncharacterized LOC100193961)
